Organism: Punica granatum
Source: MapMan bin assignment (PLAZA 5.0)

Genes assigned to this bin (14):
PGR031G1103, PGR044G0380, PGR119G1756, PGR142G3134, PGR004G2517, PGR042G3498, PGR083G2463, PGR119G0078, PGR119G1075, PGR119G1208, PGR004G1542, PGR142G3292, PGR142G3012, PGR042G1978

MapMan bin: Protein homeostasis > ubiquitin-proteasome system > ubiquitin-fold protein conjugation > Cullin-based ubiquitylation complexes > SKP1-CUL1-FBX (SCF) E3 ubiquitin ligase complexes > target protein binding component SKP1/ASK1
Identifier: 19.2.2.8.1.2
Parent bin: Protein homeostasis > ubiquitin-proteasome system > ubiquitin-fold protein conjugation > Cullin-based ubiquitylation complexes > SKP1-CUL1-FBX (SCF) E3 ubiquitin ligase complexes
